Tetrahydrobiopterin biosynthesis in Aramus guarauna

Class: Cofactor biosynthesis. Proteins placed by automatic annotation (unreviewed entries).

Other members. Genes: Pts (ARAGUA_R03824, A0A7L1TC99)
